# Basfia succiniciproducens JF4016

Carbohydrate-active enzymes of this genome, by CAZy family (locus or protein name [GenBank protein]).
Taxonomy ID: 653940
Lineage: cellular organisms; Bacteria; Pseudomonadati; Pseudomonadota; Gammaproteobacteria; Pasteurellales; Pasteurellaceae; Basfia
Glycoside Hydrolases (GH) in 21 proteins; GlycosylTransferases (GT) in 35 proteins; Polysaccharide Lyases (PL) in 2 proteins; Carbohydrate Esterases (CE) in 3 proteins; Carbohydrate-Binding Modules (CBM) in 5 proteins

GH2
  ACTUM5_01280 [XZG83736.1]
  ACTUM5_01535 [XZG83784.1]
GH3
  ACTUM5_10150 (NagZ) [XZG83425.1]
GH13
  ACTUM5_03550 (TreC) [XZG84149.1]
  ACTUM5_07230 [XZG82885.1]
GH20
  ACTUM5_03030 [XZG84048.1]
GH23
  ACTUM5_06280 (MltF) [XZG84458.1]
  ACTUM5_09785 (MltC) [XZG83355.1]
  ACTUM5_05005 [XZG82476.1]
GH31
  ACTUM5_00475 [XZG83590.1]
  ACTUM5_00270 [XZG83551.1]
GH32
  ACTUM5_02030 [XZG84423.1]
GH33
  ACTUM5_08925 [XZG83194.1]
GH36
  ACTUM5_03520 [XZG84143.1]
GH77
  ACTUM5_03090 (MalQ) [XZG84060.1]
  ACTUM5_07245 (MalQ) [XZG82888.1]
GH102
  ACTUM5_04510 (MltA) [XZG84317.1]
GH103
  ACTUM5_01990 [XZG83861.1]
GT2
  ACTUM5_00850 [XZG83663.1]
  ACTUM5_00825 [XZG83659.1]
  ACTUM5_02000 [XZG83863.1]
  ACTUM5_00840 [XZG83661.1]
  ACTUM5_01995 [XZG83862.1]
  ACTUM5_00820 [XZG83658.1]
  ACTUM5_10390 [XZG83462.1]
  ACTUM5_03040 (PgaC) [XZG84050.1]
GT4
  ACTUM5_04655 [XZG84345.1]
  ACTUM5_04670 [XZG84348.1]
  ACTUM5_04665 [XZG84347.1]
GT5
  ACTUM5_03070 (GlgA) [XZG84056.1]
GT8
  ACTUM5_10435 [XZG83471.1]
GT9
  ACTUM5_10425 [XZG83469.1]
  ACTUM5_06825 [XZG82806.1]
  ACTUM5_08010 (WaaF) [XZG83029.1]
  ACTUM5_08000 (RfaC) [XZG83028.1]
  ACTUM5_10395 [XZG83463.1]
GT19
  ACTUM5_10280 (LpxB) [XZG83448.1]
GT25
  ACTUM5_02010 [XZG83865.1]
  ACTUM5_10430 [XZG83470.1]
GT28
  ACTUM5_05400 (MurG) [XZG82546.1]
GT30
  ACTUM5_06770 (WaaA) [XZG82796.1]
GT32
  ACTUM5_00025 [XZG83508.1]
GT35
  ACTUM5_07240 (GlgP) [XZG82887.1]
  ACTUM5_03065 [XZG84055.1]
GT41
  ACTUM5_07950 [XZG83018.1]
GT51
  ACTUM5_03905 (MrcB) [XZG84212.1]
  ACTUM5_06885 [XZG82818.1]
  ACTUM5_05015 (MtgA) [XZG82478.1]
GT111
  ACTUM5_00855 [XZG83664.1]
GT119
  ACTUM5_06170 (RodA) [XZG82688.1]
  ACTUM5_05405 (FtsW) [XZG82547.1]
GT121
  ACTUM5_09455 [XZG83292.1]
GT129
  ACTUM5_02005 [XZG83864.1]
PL9
  ACTUM5_05765 [XZG82613.1]
PL22
  ACTUM5_05755 [XZG82611.1]
CE4+GH153
  ACTUM5_03045 (PgaB) [XZG84051.1]
CE9
  ACTUM5_07765 (NagA) [XZG82981.1]
CE11
  ACTUM5_05370 (LpxC) [XZG82540.1]
CBM48+GH13
  ACTUM5_03085 (GlgB) [XZG84059.1]
  ACTUM5_03080 (GlgX) [XZG84058.1]
CBM50
  ACTUM5_06095 (LysM) [XZG82673.1]
  ACTUM5_08035 (NlpD) [XZG83032.1]
CBM50+CBM50+CBM50+CBM50
  ACTUM5_04760 [XZG84364.1]